A KEGG organism pathway
Organism: Oenanthe melanoleuca (Eastern black-eared wheatear) (Eukaryotes > Animals > Birds > Passeriformes)
Genes are placed on KEGG's reference pathway by orthology. The organism may not use every step.

## Genes
CFTR (130248254): cystic fibrosis transmembrane conductance regulator isoform X1 [K05031; EC 5.6.1.6]
ABCC8 (130254214): ATP-binding cassette subfamily C (CFTR/MRP) member 8 [K05032]
ABCC9 (130267084): ATP-binding cassette subfamily C (CFTR/MRP) member 9 [K05033]
ABCA7 (130264337): ATP-binding cassette, subfamily A (ABC1), member 1 [K05641]
ABCA1 (130265528): ATP-binding cassette, subfamily A (ABC1), member 1 [K05641]
ABCA2 (130260217): ATP-binding cassette, subfamily A (ABC1), member 2 [K05642]
ABCA3 (130259246): ATP-binding cassette, subfamily A (ABC1), member 3 [K05643]
ABCA4 (130256073): ATP-binding cassette, subfamily A (ABC1), member 4 [K05644]
ABCA12 (130255730): ATP-binding cassette, subfamily A (ABC1), member 12 [K05646]
ABCA13 (130249605): ATP binding cassette, subfamily A (ABC1), member 13 [K05647]
ABCA5 (130260574): ATP-binding cassette, subfamily A (ABC1), member 5 [K05648]
130263319: antigen peptide transporter 1-like [K05653; EC 7.4.2.14]
130262719: LOW QUALITY PROTEIN: antigen peptide transporter 2-like [K05654; EC 7.4.2.14]
ABCB8 (130249118): ATP-binding cassette, subfamily B (MDR/TAP), member 8 [K05655]
ABCB9 (130259527): ATP-binding cassette, subfamily B (MDR/TAP), member 9 [K05656]
ABCB10 (130250591): ATP-binding cassette, subfamily B (MDR/TAP), member 10 [K05657]
ABCB1 (130249015): ATP-dependent translocase ABCB1 isoform X1 [K05658; EC 7.6.2.2]
ABCB5 (130249850): ATP-binding cassette, subfamily B (MDR/TAP), member 5 [K05660]
ABCB6 (130255336): ATP-binding cassette, subfamily B (MDR/TAP), member 6 [K05661]
ABCB7 (130253134): ATP-binding cassette, subfamily B (MDR/TAP), member 7 [K05662]
ABCB11 (130255320): ATP-binding cassette, subfamily B (MDR/TAP), member 11 [K05664]
130259364: multidrug resistance-associated protein 1 isoform X1 [K05665; EC 7.6.2.3]
ABCC2 (130254947): ATP-binding cassette, subfamily C (CFTR/MRP), member 2 [K05666]
ABCC3 (130260314): ATP-binding cassette, subfamily C (CFTR/MRP), member 3 [K05667]
ABCC5 (130257069): ATP-binding cassette, subfamily C (CFTR/MRP), member 5 [K05668]
ABCC6 (130259365): ATP-binding cassette, subfamily C (CFTR/MRP), member 6 [K05669]
ABCC4 (130255578): ATP-binding cassette, subfamily C (CFTR/MRP), member 4 [K05673]
ABCC10 (130251569): ATP-binding cassette, subfamily C (CFTR/MRP), member 10 [K05674]
ABCD2 (130248336): ATP-binding cassette sub-family D member 2 [K05676; EC 7.6.2.4]
ABCD3 (130256220): ATP-binding cassette sub-family D member 3 isoform X1 [K05677; EC 7.6.2.4]
ABCD4 (130254039): lysosomal cobalamin transporter ABCD4 isoform X1 [K05678; EC 7.6.2.8]
ABCG1 (130260324): ATP-binding cassette, subfamily G (WHITE), member 1 [K05679]
ABCG4 (130262501): ATP-binding cassette, subfamily G (WHITE), member 4 [K05680]
ABCG2 (130252578): broad substrate specificity ATP-binding cassette transporter ABCG2 isoform X1 [K05681]
130255238: broad substrate specificity ATP-binding cassette transporter ABCG2-like [K05681]
ABCG5 (130251891): ATP-binding cassette, subfamily G (WHITE), member 5 (sterolin 1) [K05683]
ABCG8 (130251890): ATP-binding cassette, subfamily G (WHITE), member 8 (sterolin 2) [K05684]

This pathway is ABC transporters - Oenanthe melanoleuca (Eastern black-eared wheatear).
KEGG pathway oma02010
Class: Environmental Information Processing > Membrane transport
